Organism: Cupriavidus necator H16. Proteins placed by automatic annotation (unreviewed entries).

Sub-pathway: UMP from uracil
Step 1 of 1: uracil phosphoribosyltransferase (EC 2.4.2.9). Genes: upp (H16_B1595, Q0K0U4), upp1 (H16_A0918, Q0KD57)
  UMP + diphosphate = 5-phospho-alpha-D-ribose 1-diphosphate + uracil [RHEA:13017]

Pathway: UMP biosynthesis via salvage pathway (pyrimidine metabolism) in Cupriavidus necator H16.
